A KEGG organism pathway
Organism: Alloacidobacterium dinghuense (Prokaryotes > Bacteria > Acidobacteriota > Alloacidobacterium)
Projected from a reference pathway through KEGG orthologs, so not all of it need apply to this organism.

## Reaction sequence 1
(1) L-Glutamate => N-Acetyl-L-glutamate. Acetyl-CoA + L-Glutamate <=> CoA + N-Acetyl-L-glutamate (R00259, EC 2.3.1.1). Catalysed by amino-acid N-acetyltransferase: H7849_08185; glutamate N-acetyltransferase / amino-acid N-acetyltransferase: argJ (H7849_09585).
(2) N-Acetyl-L-glutamate => N-Acetyl-L-glutamate 5-phosphate. ATP + N-Acetyl-L-glutamate <=> ADP + N-Acetyl-L-glutamate 5-phosphate (R02649, EC 2.7.2.8). Catalysed by acetylglutamate kinase: argB (H7849_08160).
(3) N-Acetyl-L-glutamate 5-phosphate => N-Acetyl-L-glutamate 5-semialdehyde. N-Acetyl-L-glutamate 5-semialdehyde + Orthophosphate + NADP+ <=> N-Acetyl-L-glutamate 5-phosphate + NADPH + H+ (R03443, EC 1.2.1.38). Catalysed by N-acetyl-gamma-glutamyl-phosphate reductase: argC (H7849_08155).
(4) N-Acetyl-L-glutamate 5-semialdehyde => N-Acetylornithine. N-Acetylornithine + 2-Oxoglutarate <=> N-Acetyl-L-glutamate 5-semialdehyde + L-Glutamate (R02283, EC 2.6.1.11). Catalysed by acetylornithine/N-succinyldiaminopimelate aminotransferase: H7849_08165.
(5) N-Acetylornithine => L-Ornithine. N-Acetylornithine + H2O <=> Acetate + L-Ornithine (R00669, EC 3.5.1.16). Catalysed by acetylornithine deacetylase: argE (H7849_04160). Alternatively: N-Acetylornithine + L-Glutamate <=> L-Ornithine + N-Acetyl-L-glutamate (R02282, EC 2.3.1.35). Catalysed by glutamate N-acetyltransferase / amino-acid N-acetyltransferase: argJ.

## Reaction sequence 2
(1) Ammonia => L-Glutamine. ATP + L-Glutamate + Ammonia <=> ADP + Orthophosphate + L-Glutamine (R00253, EC 6.3.1.2). Catalysed by glutamine synthetase: H7849_06845.
(2) L-Glutamine => Carbamoyl phosphate. 2 ATP + L-Glutamine + HCO3- + H2O <=> 2 ADP + Orthophosphate + L-Glutamate + Carbamoyl phosphate (R00575, EC 6.3.5.5). Catalysed by carbamoyl-phosphate synthase large subunit: carB (H7849_12105); carbamoyl-phosphate synthase small subunit: carA (H7849_12115).
(3) Carbamoyl phosphate => L-Citrulline. Carbamoyl phosphate + L-Ornithine <=> Orthophosphate + L-Citrulline (R01398, EC 2.1.3.3). Catalysed by ornithine carbamoyltransferase: argF (H7849_08170).
(4) L-Citrulline => N-(L-Arginino)succinate. ATP + L-Citrulline + L-Aspartate <=> AMP + Diphosphate + N-(L-Arginino)succinate (R01954, EC 6.3.4.5). Catalysed by argininosuccinate synthase: argG (H7849_08175).
(5) N-(L-Arginino)succinate => L-Arginine. N-(L-Arginino)succinate <=> Fumarate + L-Arginine (R01086, EC 4.3.2.1). Catalysed by argininosuccinate lyase: argH (H7849_08180).
(6) L-Arginine => CO2 + Ammonia. L-Arginine + 2 H2O <=> L-Ornithine + CO2 + 2 Ammonia (R13308, EC 3.5.3.27). Catalysed by arginine dihydrolase: H7849_09335.

## Further reactions
  N-Acetyl-L-citrulline => L-Citrulline. N-Acetyl-L-citrulline + H2O <=> Acetate + L-Citrulline (R09107, EC 3.5.1.16). Catalysed by acetylornithine deacetylase: argE.
  L-Arginine => L-Ornithine + Urea. L-Arginine + H2O <=> L-Ornithine + Urea (R00551, EC 3.5.3.1). Catalysed by arginase: rocF (H7849_18630).
  L-Glutamate <=> Ammonia. L-Glutamate + NAD+ + H2O <=> 2-Oxoglutarate + Ammonia + NADH + H+ (R00243, EC 1.4.1.3). Catalysed by glutamate dehydrogenase (NAD(P)+): H7849_02660.
  L-Glutamate <=> Ammonia. L-Glutamate + NADP+ + H2O <=> 2-Oxoglutarate + Ammonia + NADPH + H+ (R00248, EC 1.4.1.3). Catalysed by glutamate dehydrogenase (NAD(P)+): H7849_02660.
  L-Glutamine => Ammonia. L-Glutamine + H2O <=> L-Glutamate + Ammonia (R00256, EC 3.5.1.2, 6.3.5.5). Catalysed by glutaminase: glsA (H7849_18860); carbamoyl-phosphate synthase large subunit: carB; carbamoyl-phosphate synthase small subunit: carA; phosphoribosylformylglycinamidine synthase subunit PurQ / glutaminase: purQ (H7849_03670).
  2-Oxoglutarate => L-Glutamate. L-Aspartate + 2-Oxoglutarate <=> Oxaloacetate + L-Glutamate (R00355, EC 2.6.1.1). Catalysed by aspartate aminotransferase: H7849_18395, H7849_01220.

## Other genes on the map
  H7849_23250: hypothetical protein [K05826]

Name of this pathway: Arginine biosynthesis - Alloacidobacterium dinghuense
KEGG pathway adin00220
Class: Metabolism > Amino acid metabolism

## Modules complete in this genome
  Ornithine biosynthesis, glutamate => ornithine (M00028)
  Arginine biosynthesis, ornithine => arginine (M00844)
  Ornithine-ammonia cycle (M00978)
